Archaeal ribosomal proteins in Oenococcus oeni PSU-1

Genome GCF_000014385.1 (Bacilli); 1 of 33 orthologous groups present.

- Rpl7Ae, Ribosomal protein L7Ae (RNA K-turn-binding protein) (COG1358): OEOE_RS02080 (WP_002818230.1, 91 aa)
Not found in this genome: RPP1A (COG2058), RPL13 (COG4352), RPL14A (COG2163), RPL15A (COG1632), RPL18A (COG1727), RPL19A (COG2147), RPL20A (COG2157), RPL21A (COG2139), RPL24A (COG2075), RPL30E (COG1911), RPL31A (COG2097), Rpl32e (COG1717), RPL34A (COG2174), Rpl35A (COG2451), RPL43A (COG1997), RPL37A (COG2126), RPL39 (COG2167), RPL40A (COG1552), RPL42A (COG1631), RPS3A (COG1890), RPS4A (COG1471), RPS6A (COG2125), RPS8A (COG2007), RPS17A (COG1383), RPS19A (COG2238), RPS24A (COG2004), RPS25 (COG4901), RPS26B (COG4830), RPS27ae (COG1998), RPS27A (COG2051), RPS28A (COG2053), RPS30 (COG4919)
